Pathway: Streptomycin biosynthesis - Spongiibacter sp. IMCC21906
KEGG pathway spoi00521
Organism: Spongiibacter sp. IMCC21906 (Prokaryotes > Bacteria > other Gammaproteobacteria > Spongiibacter)
The steps and any description are KEGG's general ones. This genome's genes are matched to them by orthology.
Class: Metabolism > Biosynthesis of other secondary metabolites

Streptomycin is an aminocyclitol-aminoglycoside antibiotic produced by Streptomyces griseus. Streptomycin consists of aminocyclitol (streptidine), 6-deoxyhexose (streptose), and N-methyl-L-glucosamine moieties, which are formed by independent biosynthetic pathways. All of the moieties are derived from D-glucose. The streptidine moiety is synthesized via myo-inositol, which is then oxidized at C-1 and transaminated to give scyllo-inosamine. After phosphorylation, the compound is transamidinated by arginine. The same procedure is repeated at the C-3 position. The streptose moiety is made from D-glucose via a dTDP-glucose pathway. The exact biosynthetic route for the N-methyl-L-glucosamine moiety is unknown, though the biosynthetic gene cluster have been proposed.

Reactions:
* dTDP-glucose => dTDP-4-oxo-6-deoxy-D-glucose. dTDP-glucose <=> dTDP-4-oxo-6-deoxy-D-glucose + H2O (R06513, EC 4.2.1.46). Catalysed by dTDP-glucose 4,6-dehydratase: IMCC21906_00969.
* dTDP-4-dehydro-beta-L-rhamnose => dTDP-L-rhamnose. dTDP-L-rhamnose + NADP+ <=> dTDP-4-dehydro-beta-L-rhamnose + NADPH + H+ (R02777, EC 1.1.1.133). Catalysed by dTDP-4-dehydrorhamnose reductase: IMCC21906_00945.
* D-Glucose 1-phosphate <=> D-Glucose 6-phosphate (R08639, EC 5.4.2.2). Catalysed by phosphomannomutase / phosphoglucomutase: IMCC21906_00289.
* 1D-myo-Inositol 3-phosphate => myo-Inositol. 1D-myo-Inositol 3-phosphate + H2O <=> myo-Inositol + Orthophosphate (R01187, EC 3.1.3.25). Catalysed by myo-inositol-1(or 4)-monophosphatase: IMCC21906_01891.
* D-Glucose => D-Glucose 6-phosphate. ATP + D-Glucose <=> ADP + D-Glucose 6-phosphate (R00299, EC 2.7.1.2). Catalysed by glucokinase: IMCC21906_03036.

Compounds on the reference map, across all species:
D-Glucose; D-Glucose 6-phosphate; D-Glucose 1-phosphate; myo-Inositol; Streptomycin; dTDP-4-dehydro-beta-L-rhamnose; 2,4,6/3,5-Pentahydroxycyclohexanone; dTDP-glucose; Streptidine 6-phosphate; Streptomycin 6-phosphate; 1-Amino-1-deoxy-scyllo-inositol; Dihydrostreptomycin 6-phosphate; 1-Amino-1-deoxy-scyllo-inositol 4-phosphate; 1-Guanidino-1-deoxy-scyllo-inositol 4-phosphate; 1D-1-Guanidino-3-amino-1,3-dideoxy-scyllo-inositol; dTDP-L-rhamnose; dTDP-L-dihydrostreptose; 1D-myo-Inositol 3-phosphate; 1-Guanidino-1-deoxy-scyllo-inositol; 1D-1-Guanidino-1-deoxy-3-dehydro-scyllo-inositol; O-(1->4)-alpha-L-Dihydrostreptosyl-streptidine 6-phosphate; NDP-N-methyl-L-glucosamine; N1-Amidinostreptamine 6-phosphate; dTDP-4-oxo-6-deoxy-D-glucose

Related pathways:
* Polyketide sugar unit biosynthesis
